One subsystem of EMBL GEMs Bacillus korlensis NBRC 107688, a genome-scale metabolic model of Bacillus korlensis NBRC 107688: 3 reactions and 4 genes.
The model file names no subsystems; reactions are grouped by the subsystem or pathway that their identifiers have in BiGG, VMH, KEGG or MetaCyc, so a group may be only a fragment of its pathway.

1. Glycerate kinase, EC 2.7.1.31
   ATP + (R)-Glycerate → 3-Phospho-D-glycerate + ADP + H+  (cytosol)
   Genes: WP_066048417.1 or WP_066052758.1

2. Glycolate dehydrogenase (NAD), EC 1.1.1.79
   Glyoxylate + H+ + Nicotinamide adenine dinucleotide - reduced → Glycolate + Nicotinamide adenine dinucleotide  (cytosol)
   Genes: WP_066049591.1 or WP_066055081.1

3. Glycolate dehydrogenase (NADP), EC 1.1.1.79
   Glyoxylate + H+ + Nicotinamide adenine dinucleotide phosphate - reduced → Glycolate + Nicotinamide adenine dinucleotide phosphate  (cytosol)
   Genes: WP_066049591.1 or WP_066055081.1

Subsystem: Glyoxylate Metabolism